Ubiquinone biosynthesis in Erythrobacter aureus

Class: Cofactor biosynthesis. Proteins placed by automatic annotation (unreviewed entries).

Member: 2-methoxy-6-polyprenyl-1,4-benzoquinol methylase (EC 2.1.1.201); demethylmenaquinone methyltransferase (EC 2.1.1.163). Genes: ubiE (DVR09_04085, A0A345YCG5)
  a 2-methoxy-6-(all-trans-polyprenyl)benzene-1,4-diol + S-adenosyl-L-methionine = a 5-methoxy-2-methyl-3-(all-trans-polyprenyl)benzene-1,4-diol + S-adenosyl-L-homocysteine + H(+) [RHEA:28286]
  a 2-demethylmenaquinol + S-adenosyl-L-methionine = a menaquinol + S-adenosyl-L-homocysteine + H(+) [RHEA:42640]
Member: 3-demethylubiquinol 3-O-methyltransferase (EC 2.1.1.64); 2-polyprenyl-6-hydroxyphenol methylase (EC 2.1.1.222). Genes: ubiG (DVR09_00770, A0A345YAV1)
  a 3-demethylubiquinol + S-adenosyl-L-methionine = a ubiquinol + S-adenosyl-L-homocysteine + H(+) [RHEA:44380]
  a 3-(all-trans-polyprenyl)benzene-1,2-diol + S-adenosyl-L-methionine = a 2-methoxy-6-(all-trans-polyprenyl)phenol + S-adenosyl-L-homocysteine + H(+) [RHEA:31411]
Member: 3-demethoxyubiquinol 3-hydroxylase (EC 1.14.99.60). Genes: coq7 (DVR09_02950, A0A345YBX2)
  a 5-methoxy-2-methyl-3-(all-trans-polyprenyl)benzene-1,4-diol + AH2 + O2 = a 3-demethylubiquinol + A + H2O [RHEA:50908]
Other members. Genes: ubiB (DVR09_04090, A0A345YCG6), DVR09_08050 (A0A345YEE4), DVR09_12935 (A0A345YGQ4)
